Organism: Macrococcus caseolyticus JCSC5402, genome GCF_000010585.1 (Bacilli); 8 of 12 orthologous groups of one pathway present.

- MenF, Isochorismate synthase (COG1169; EC 5.4.4.2): MCCL_RS08345 (WP_050742446.1, 424 aa)
  chorismate = isochorismate
- MenD, 2-succinyl-5-enolpyruvyl-6-hydroxy-3-cyclohexene-1-carboxylate synthase (COG1165; EC 2.2.1.9): MCCL_RS08340 (WP_012657412.1, 550 aa)
  isochorismate + 2-oxoglutarate + H(+) = 5-enolpyruvoyl-6-hydroxy-2-succinyl-cyclohex-3-ene-1-carboxylate + CO2
- MenH, 2-succinyl-6-hydroxy-2,4-cyclohexadiene-1-carboxylate synthase (COG0596; EC 4.2.99.20): MCCL_RS02455 (WP_012656363.1, 260 aa), MCCL_RS08335 (WP_012657411.1, 262 aa), MCCL_RS10200 (WP_015912317.1, 258 aa)
  5-enolpyruvoyl-6-hydroxy-2-succinyl-cyclohex-3-ene-1-carboxylate = (1R,6R)-6-hydroxy-2-succinyl-cyclohexa-2,4-diene-1-carboxylate + pyruvate
- MenE/FadK, O-succinylbenzoic acid-CoA ligase (COG0318; EC 6.2.1.26): MCCL_RS08325 (WP_041636116.1, 460 aa)
  2-succinylbenzoate + ATP + CoA = 2-succinylbenzoyl-CoA + AMP + diphosphate
- MenB, 1,4-dihydroxy-2-naphthoyl-CoA synthase (COG0447; EC 4.1.3.36): MCCL_RS08330 (WP_181451708.1, 273 aa)
  2-succinylbenzoyl-CoA + H(+) = 1,4-dihydroxy-2-naphthoyl-CoA + H2O
- FadM, 1,4-dihydroxy-2-naphthoyl-CoA hydrolase (COG0824; EC 3.1.2.28): MCCL_RS05675 (WP_012656914.1, 142 aa)
  1,4-dihydroxy-2-naphthoyl-CoA + H2O = 1,4-dihydroxy-2-naphthoate + CoA + H(+)
- MenA, 1,4-dihydroxy-2-naphthoate polyprenyltransferase (COG1575; EC 2.5.1.74): MCCL_RS08350 (WP_012657414.1, 306 aa)
  an all-trans-polyprenyl diphosphate + 1,4-dihydroxy-2-naphthoate + H(+) = a 2-demethylmenaquinol + CO2 + diphosphate
- MtnN, Futalosine hydrolase (COG0775; EC 3.2.2.26): MCCL_RS06945 (WP_041636038.1, 228 aa)
  futalosine + H2O = dehypoxanthine futalosine + hypoxanthine
Not found in this genome: MenC (COG1441), MqnA (COG1427), Add (COG1816), MqnD (COG2107)

Pathway or system: Menaquinone biosynthesis.
